Ribosome - Trichodesmium erythraeum
KEGG pathway ter03010
Organism: Trichodesmium erythraeum (Prokaryotes > Bacteria > Cyanobacteriota > Trichodesmium)
The steps and any description are KEGG's general ones. This genome's genes are matched to them by orthology.
Class: Genetic Information Processing > Translation

Genes
  Tery_0169: SSU ribosomal protein S15P [K02956]
  Tery_0262: LSU ribosomal protein L12P [K02935]
  Tery_0263: LSU ribosomal protein L10P [K02864]
  Tery_0264: LSU ribosomal protein L1P [K02863]
  Tery_0265: LSU ribosomal protein L11P [K02867]
  Tery_0268: LSU ribosomal protein L19P [K02884]
  Tery_0324: SSU ribosomal protein S4P [K02986]
  Tery_0473: SSU ribosomal protein S12P [K02950]
  Tery_0474: SSU ribosomal protein S7P [K02992]
  Tery_0477: SSU ribosomal protein S10P [K02946]
  Tery_0497: SSU ribosomal protein S21P [K02970]
  Tery_0730: LSU ribosomal protein L32P [K02911]
  Tery_1161: SSU ribosomal protein S2P [K02967]
  Tery_1460: LSU ribosomal protein L9P [K02939]
  Tery_1881: LSU ribosomal protein L35P [K02916]
  Tery_1882: LSU ribosomal protein L20P [K02887]
  Tery_2502: SSU ribosomal protein S1P [K02945]
  Tery_2536: SSU ribosomal protein S16P [K02959]
  Tery_2941: SSU ribosomal protein S20P [K02968]
  Tery_2983: LSU ribosomal protein L31P [K02909]
  Tery_2984: SSU ribosomal protein S9P [K02996]
  Tery_2985: LSU ribosomal protein L13P [K02871]
  Tery_2987: LSU ribosomal protein L17P [K02879]
  Tery_2989: SSU ribosomal protein S11P [K02948]
  Tery_2990: SSU ribosomal protein S13P [K02952]
  Tery_2991: LSU ribosomal protein L36P [K02919]
  Tery_2995: LSU ribosomal protein L15P [K02876]
  Tery_2996: SSU ribosomal protein S5P [K02988]
  Tery_2997: LSU ribosomal protein L18P [K02881]
  Tery_2998: LSU ribosomal protein L6P [K02933]
  Tery_2999: SSU ribosomal protein S8P [K02994]
  Tery_3000: LSU ribosomal protein L5P [K02931]
  Tery_3001: LSU ribosomal protein L24P [K02895]
  Tery_3002: LSU ribosomal protein L14P [K02874]
  Tery_3003: SSU ribosomal protein S17P [K02961]
  Tery_3004: LSU ribosomal protein L29P [K02904]
  Tery_3005: LSU ribosomal protein L16P [K02878]
  Tery_3006: SSU ribosomal protein S3P [K02982]
  Tery_3007: LSU ribosomal protein L22P [K02890]
  Tery_3008: SSU ribosomal protein S19P [K02965]
  Tery_3009: LSU ribosomal protein L2P [K02886]
  Tery_3010: LSU ribosomal protein L23P [K02892]
  Tery_3011: LSU ribosomal protein L4P [K02926]
  Tery_3012: LSU ribosomal protein L3P [K02906]
  Tery_3242: LSU ribosomal protein L27P [K02899]
  Tery_3243: LSU ribosomal protein L21P [K02888]
  Tery_3270: SSU ribosomal protein S14P [K02954]
  Tery_3283: LSU ribosomal protein L25P [K02897]
  Tery_3451: ribosomal protein PSRP-3/Ycf65 [K19032]
  Tery_3728: LSU ribosomal protein L33P [K02913]
  Tery_3729: SSU ribosomal protein S18P [K02963]
  Tery_3887: SSU ribosomal protein S6P [K02990]
  Tery_4126: LSU ribosomal protein L28P [K02902]
  Tery_4602: SSU ribosomal protein S21P [K02970]
  Tery_4663: SSU ribosomal protein S1P [K02945]
  Tery_4707: LSU ribosomal protein L34P [K02914]
  Tery_R0014: 16S ribosomal RNA [K01977]
  Tery_R0017: 23S ribosomal RNA [K01980]
  Tery_R0026: 23S ribosomal RNA [K01980]
  Tery_R0029: 16S ribosomal RNA [K01977]
  Tery_R0046: 5S ribosomal RNA [K01985]
